# Plasma kallikrein (KLKB1, UniProt Q2KJ63)

Organism: Bos taurus
EC: 3.4.21.34

## Function
The enzyme cleaves Lys-Arg and Arg-Ser bonds. It activates, in a reciprocal reaction, factor XII after its binding to a negatively charged surface. It also releases bradykinin from HMW kininogen and may also play a role in the renin-angiotensin system by converting prorenin into renin (By similarity).